One subsystem of EMBL GEMs Pseudomonas indica NBRC 103045, a genome-scale metabolic model of Pseudomonas indica NBRC 103045: 3 reactions and 1 gene.
The model file names no subsystems; reactions are grouped by the subsystem or pathway that their identifiers have in BiGG, VMH, KEGG or MetaCyc, so a group may be only a fragment of its pathway.

1. D-galactarte transport via proton symport, reversible
   D-Galactarate [extracellular space] + H+ [extracellular space] ⇌ D-Galactarate [cytosol] + H+ [cytosol]

2. D-glucarate transport via proton symport, reversible
   D-Glucarate [extracellular space] + H+ [extracellular space] ⇌ D-Glucarate [cytosol] + H+ [cytosol]

3. 3-phenylpropionate transport via proton symport, reversible
   H+ [extracellular space] + Phenylpropanoate [extracellular space] ⇌ H+ [cytosol] + Phenylpropanoate [cytosol]
   Genes: WP_084339164.1

Subsystem: Putative Transporters